Organism: Dietzia natronolimnaea. Proteins placed by automatic annotation (unreviewed entries).

Member: glycine hydroxymethyltransferase (EC 2.1.2.1). Genes: glyA (CEY15_15720, A0A2A2WLI8)
  (6R)-5,10-methylene-5,6,7,8-tetrahydrofolate + glycine + H2O = (6S)-5,6,7,8-tetrahydrofolate + L-serine [RHEA:15481]
Member: methylenetetrahydrofolate reductase (NADH) (EC 1.5.1.54); methylenetetrahydrofolate reductase [NAD(P)H] (EC 1.5.1.20). Genes: metF (CEY15_03605, A0A2A2WT61)
  (6S)-5-methyl-5,6,7,8-tetrahydrofolate + NAD(+) = (6R)-5,10-methylene-5,6,7,8-tetrahydrofolate + NADH + H(+) [RHEA:19821]
Member: methylenetetrahydrofolate dehydrogenase (NADP(+)) (EC 1.5.1.5); methenyltetrahydrofolate cyclohydrolase (EC 3.5.4.9). Genes: folD (CEY15_07155, A0A2A2WRR1)
  (6R)-5,10-methylene-5,6,7,8-tetrahydrofolate + NADP(+) = (6R)-5,10-methenyltetrahydrofolate + NADPH [RHEA:22812]
  (6R)-5,10-methenyltetrahydrofolate + H2O = (6R)-10-formyltetrahydrofolate + H(+) [RHEA:23700]

Pathway: tetrahydrofolate interconversion (one-carbon metabolism) in Dietzia natronolimnaea.
